# Sulfur relay system - Porphyromonas gingivalis TDC60
KEGG pathway pgt04122
Organism: Porphyromonas gingivalis TDC60 (Prokaryotes > Bacteria > Bacteroidota > Porphyromonas)
Projected from a reference pathway through KEGG orthologs, so not all of it need apply to this organism.
Class: Genetic Information Processing > Folding, sorting and degradation

Ubiquitin and ubiquitin-like proteins (Ubls) are signalling messengers that control many cellular functions, such as cell proliferation, apoptosis, and DNA repair. It is suggested that Ub-protein modification evolved from prokaryotic sulfurtransfer systems. Molybdenum cofactor (Moco) and thiamin are sulfur-containing cofactors whose biosynthesis includes a key sulfur transfer step that uses unique sulfur carrier proteins, MoaD and ThiS. Ubiquitin, MoaD, and ThiS are all structurally related proteins whose C-termini are activated through adenylation by homologous E1-like enzymes. s2T biosynthesis may share similar chemistry with Moco and thiamin synthesis. In Saccharomyces cerevisiae, Urm1 and Uba4 function as part of a ubl protein conjugation system, though they have sequence homology to bacterial sulfur-transfer enzymes and the ability to function in sulfur transfer.

Genes:
mnmA (PGTDC60_0548): tRNA-specific 2-thiouridylase MnmA [K00566; EC 2.8.1.13]
thiF (PGTDC60_1566): thiF protein [K21029; EC 2.7.7.80]
thiS (PGTDC60_1309): thiS protein [K03154]
